One subsystem of Roseitalea-porphyridii (paromita98/RECONSTRUCTION-OF-GENOME-SCALE-METABOLIC-MODEL), a genome-scale metabolic model of Roseitalea porphyridii: 15 reactions and 3 genes.

reaction | equation | compartment | EC | gene rule | PMID
5-Methyltetrahydrofolate:L-homocysteine S-methyltransferase | Homocysteine + 5-Methyltetrahydrofolate → L-Methionine + Tetrahydrofolate | cytosol | 2.1.1.13 | - | -
5,6,7,8-Tetrahydrofolate:NAD+ oxidoreductase | NAD + Tetrahydrofolate ⇌ H+ + NADH + Dihydrofolate | cytosol | 1.5.1.3, 1.5.1.4 | - | -
5,6,7,8-Tetrahydrofolate:NADP+ oxidoreductase | NADP + Tetrahydrofolate ⇌ H+ + NADPH + Dihydrofolate | cytosol | 1.5.1.3, 1.5.1.4 | - | -
Dihydrofolate:NAD+ oxidoreductase | NAD + Dihydrofolate ⇌ H+ + NADH + Folate | cytosol | 1.5.1.3, 1.5.1.4 | - | -
Dihydrofolate:NADP+ oxidoreductase | H+ + NADPH + Folate → NADP + Dihydrofolate | cytosol | 1.5.1.3, 1.5.1.4 | - | -
5,6,7,8-tetrahydrofolate:NADP+ oxidoreductase | 2 H+ + 2 NADPH + Folate → 2 NADP + Tetrahydrofolate | cytosol | 1.5.1.3, 1.5.1.4 | - | -
5,10-Methylenetetrahydrofolate:glycine hydroxymethyltransferase | H2O + Glycine + 5-10-Methylenetetrahydrofolate ⇌ L-Serine + Tetrahydrofolate | cytosol | 2.1.2.1 | NZ_CP036532_1_1422956_1424215 | -
5,10-methylenetetrahydromethanopterin:glycine hydroxymethyltransferase | L-Serine + H4MPT → H2O + Glycine + 5,10-Methylenetetrahydromethanopterin | cytosol | 2.1.2.1 | NZ_CP036532_1_1422956_1424215 | -
TMDSf | 5-10-Methylenetetrahydrofolate + dUMP + FMNH2 ⇌ H+ + FMN + Tetrahydrofolate + dTMP | cytosol | 2.1.1.45 | NZ_CP036532_1_2693734_2692943 | -
5,6,7,8-Tetrahydrofolate:NAD+ oxidoreductase | 2 H+ + 2 NADH + Folate → 2 NAD + Tetrahydrofolate | cytosol | 1.5.1.3, 1.5.1.4 | - | -
5,10-methylenetetrahydrofolate:NADP+ oxidoreductase | NADP + 5-10-Methylenetetrahydrofolate ⇌ NADPH + 5-10-Methenyltetrahydrofolate | cytosol | 1.5.1.5 | NZ_CP036532_1_564669_565547 | -
5,10-Methenyltetrahydrofolate 5-hydrolase(decyclizing) | H2O + 5-10-Methenyltetrahydrofolate ⇌ H+ + 10-Formyltetrahydrofolate | cytosol | 3.5.4.9 | NZ_CP036532_1_564669_565547 | -
5,10-Methylenetetrahydrofolate:dUMP C-methyltransferase | 5-10-Methylenetetrahydrofolate + dUMP → Dihydrofolate + dTMP | cytosol | 2.1.1.45 | NZ_CP036532_1_2693734_2692943 | -
5-Formyltetrahydrofolate cyclo-ligase (ADP-forming) | ATP + 5-Formyltetrahydrofolate → Phosphate + ADP + 5-10-Methenyltetrahydrofolate | cytosol | 6.3.3.2 | - | -
5-methyltetrahydropteroyltri-L-glutamate:L-selenohomocysteine Se-methyltransferase | 5-Methyltetrahydropteroyltri-L-glutamate + Selenohomocysteine ⇌ Tetrahydropteroyltri-L-glutamate + Selenomethionine | cytosol | 2.1.1.13 | - | -

Genes: NZ_CP036532_1_1422956_1424215, NZ_CP036532_1_564669_565547, NZ_CP036532_1_2693734_2692943

Subsystem: N10-formyl-tetrahydrofolate biosynthesis